Glyoxylate cycle in Alteripontixanthobacter maritimus

Class: Carbohydrate metabolism. Proteins placed by automatic annotation (unreviewed entries).

Sub-pathway: (S)-malate from isocitrate
Step 2 of 2: malate synthase (EC 2.3.3.9). Genes: aceB (HME9302_00713, A0A369Q3R3)
  glyoxylate + acetyl-CoA + H2O = (S)-malate + CoA + H(+) [RHEA:18181]
